GnRH secretion - Piliocolobus tephrosceles (Ugandan red Colobus)
KEGG pathway pteh04929
Organism: Piliocolobus tephrosceles (Ugandan red Colobus) (Eukaryotes > Animals > Mammals > Primates)
Derived from the reference map by orthology, which does not show that the pathway is active here.
Class: Organismal Systems > Endocrine system

Interactions and regulation (reference wiring, genes placed by orthology)
  Key: -> activation, -| inhibition, => induced expression, =| repressed expression, --- binding, -+- dissociation, ..> indirect effect, -/- lost interaction, ... state change.
  CACNA1G/CACNA1H/CACNA1I is linked to TRPC1/TRPC4/TRPC5 (relation type not given)
  GABBR1/GABBR2 is linked to KCNJ11 group (KCNJ11, KCNJ3, KCNJ6, KCNJ9, KCNJ5) (relation type not given)
  Estradiol-17beta is linked to KISS1 (relation type not given)
  KISS1 is linked to KISS1R (relation type not given)
  KISS1R is linked to GNA11/111543374 [GNAQ], PIK3R1 group (PIK3R1, PIK3R3, PIK3R2, PIK3CA, PIK3CB, PIK3CD) and ARRB2/ARRB1 (relation type not given)
  GNA11/111543374 [GNAQ] is linked to PLCB3 group (PLCB3, PLCB2, PLCB4, PLCB1) (relation type not given)
  PLCB3 group is linked to Diacylglycerol and D-myo-Inositol 1,4,5-trisphosphate (relation type not given)
  Diacylglycerol is linked to PRKCA/PRKCB/PRKCG, TRPC1/TRPC4/TRPC5 and KCNJ11 group (relation type not given)
  PRKCA/PRKCB/PRKCG is linked to KRAS/NRAS and KCNN1 group (KCNN1, KCNN2, KCNN3, KCNN4) (relation type not given)
  KRAS/NRAS is linked to RAF1 (relation type not given)
  RAF1 is linked to MAP2K1/MAP2K2 (relation type not given)
  MAP2K1/MAP2K2 is linked to MAPK3/MAPK1 (relation type not given)
  D-myo-Inositol 1,4,5-trisphosphate is linked to ITPR1/ITPR2/ITPR3 (relation type not given)
  ITPR1/ITPR2/ITPR3 is linked to Calcium cation (relation type not given)
  Calcium cation is linked to PRKCA/PRKCB/PRKCG (relation type not given)
  ARRB2/ARRB1 is linked to MAPK3/MAPK1 (relation type not given)
  PIK3R1 group is linked to AKT1/AKT3/AKT2 (relation type not given)
  Testosterone is linked to KISS1 (relation type not given)
  Estradiol-17beta is linked to ESR2 and GPER1 (relation type not given)
  ESR2 is linked to CACNA1G, CACNA1H and CACNA1I (relation type not given)

Genes
  PIK3CA (111521403): phosphatidylinositol 4,5-bisphosphate 3-kinase catalytic subunit alpha isoform [K00922; EC 2.7.1.153]
  PIK3CB (111523340): phosphatidylinositol 4,5-bisphosphate 3-kinase catalytic subunit beta isoform [K00922; EC 2.7.1.153]
  PIK3CD (111544647): phosphatidylinositol 4,5-bisphosphate 3-kinase catalytic subunit delta isoform isoform X1 [K00922; EC 2.7.1.153]
  PIK3R1 (111539891): phosphatidylinositol 3-kinase regulatory subunit alpha isoform X1 [K02649]
  PIK3R3 (111548774): phosphatidylinositol 3-kinase regulatory subunit gamma [K02649]
  PIK3R2 (111554247): phosphatidylinositol 3-kinase regulatory subunit beta [K02649]
  PRKCA (111542503): protein kinase C alpha type isoform X1 [K02677; EC 2.7.11.13]
  GPER1 (111523694): G-protein coupled estrogen receptor 1 [K04246]
  RAF1 (111546904): RAF proto-oncogene serine/threonine-protein kinase isoform X1 [K04366; EC 2.7.11.1]
  MAP2K1 (111548354): dual specificity mitogen-activated protein kinase kinase 1 [K04368; EC 2.7.12.2]
  MAP2K2 (111521954): dual specificity mitogen-activated protein kinase kinase 2 [K04369; EC 2.7.12.2]
  MAPK3 (111525729): mitogen-activated protein kinase 3 isoform X1 [K04371; EC 2.7.11.24]
  MAPK1 (111530673): mitogen-activated protein kinase 1 [K04371; EC 2.7.11.24]
  ARRB2 (111521236): beta-arrestin-2 isoform X1 [K04439]
  ARRB1 (111540828): beta-arrestin-1 isoform X1 [K04439]
  AKT1 (111538340): RAC-alpha serine/threonine-protein kinase [K04456; EC 2.7.11.1]
  AKT3 (111545216): RAC-gamma serine/threonine-protein kinase isoform X1 [K04456; EC 2.7.11.1]
  AKT2 (111554120): RAC-beta serine/threonine-protein kinase isoform X1 [K04456; EC 2.7.11.1]
  GABBR1 (111525923): gamma-aminobutyric acid type B receptor [K04615]
  GABBR2 (111536524): gamma-aminobutyric acid type B receptor [K04615]
  111543374: guanine nucleotide-binding protein G(q) subunit alpha [K04634]
  GNA11 (111520693): guanine nucleotide-binding protein subunit alpha-11 [K04635]
  CACNA1C (111520328): voltage-dependent L-type calcium channel subunit alpha-1C [K04850]
  CACNA1D (111524370): voltage-dependent L-type calcium channel subunit alpha-1D isoform X1 [K04851]
  CACNA1G (111537578): voltage-dependent T-type calcium channel subunit alpha-1G isoform X1 [K04854]
  CACNA1H (111524152): voltage-dependent T-type calcium channel subunit alpha-1H [K04855]
  CACNA1I (111549100): voltage-dependent T-type calcium channel subunit alpha-1I [K04856]
  CACNA1S (111550963): voltage-dependent L-type calcium channel subunit alpha-1S [K04857]
  KCNN1 (111554316): small conductance calcium-activated potassium channel protein 1 [K04942]
  KCNN2 (111527783): small conductance calcium-activated potassium channel protein 2 [K04943]
  KCNN3 (111543729): small conductance calcium-activated potassium channel protein 3 isoform X1 [K04944]
  KCNN4 (111525223): intermediate conductance calcium-activated potassium channel protein 4 isoform X1 [K04945]
  HCN1 (111545593): potassium/sodium hyperpolarization-activated cyclic nucleotide-gated channel 1 [K04954]
  HCN3 (111543760): potassium/sodium hyperpolarization-activated cyclic nucleotide-gated channel 3 [K04956]
  ITPR1 (111546970): inositol 1,4,5-trisphosphate receptor type 1 isoform X1 [K04958]
  ITPR2 (111540617): inositol 1,4,5-trisphosphate receptor type 2 isoform X1 [K04959]
  ITPR3 (111543148): inositol 1,4,5-trisphosphate receptor type 3 [K04960]
  TRPC1 (111544702): short transient receptor potential channel 1 isoform X1 [K04964]
  TRPC4 (111540409): short transient receptor potential channel 4 isoform X1 [K04967]
  TRPC5 (111536640): short transient receptor potential channel 5 [K04968]
  KCNJ3 (111546194): G protein-activated inward rectifier potassium channel 1 isoform X1 [K04997]
  KCNJ5 (111540328): G protein-activated inward rectifier potassium channel 4 isoform X1 [K04999]
  KCNJ6 (111524327): G protein-activated inward rectifier potassium channel 2 [K05000]
  KCNJ9 (111543865): G protein-activated inward rectifier potassium channel 3 [K05002]
  KCNJ11 (111555070): ATP-sensitive inward rectifier potassium channel 11 isoform X1 [K05004]
  PLCB3 (111522292): 1-phosphatidylinositol 4,5-bisphosphate phosphodiesterase beta-3 [K05858; EC 3.1.4.11]
  PLCB2 (111524236): 1-phosphatidylinositol 4,5-bisphosphate phosphodiesterase beta-2 isoform X1 [K05858; EC 3.1.4.11]
  PLCB4 (111546451): 1-phosphatidylinositol 4,5-bisphosphate phosphodiesterase beta-4 [K05858; EC 3.1.4.11]
  PLCB1 (111546452): 1-phosphatidylinositol 4,5-bisphosphate phosphodiesterase beta-1 isoform X1 [K05858; EC 3.1.4.11]
  SPP1 (111530883): osteopontin isoform X1 [K06250]
  KRAS (111540622): GTPase KRas isoform X1 [K07827]
  NRAS (111549619): GTPase NRas [K07828]
  KISS1R (111534191): KISS1 receptor [K08374]
  CGA (111538053): glycoprotein hormones alpha chain [K08522]
  ESR2 (111555782): estrogen receptor beta isoform X1 [K08551]
  PRKCB (111524197): protein kinase C beta type isoform X1 [K19662; EC 2.7.11.13]
  PRKCG (111530493): protein kinase C gamma type isoform X1 [K19663; EC 2.7.11.13]
  KISS1 (111522802): metastasis-suppressor KiSS-1 [K23140]
